Pathway: Pyrimidine metabolism - Antrostomus carolinensis (chuck-will's-widow)
KEGG pathway acar00240
Organism: Antrostomus carolinensis (chuck-will's-widow) (Eukaryotes > Animals > Birds > other Neoaves)
Projected from a reference pathway through KEGG orthologs, so not all of it need apply to this organism.
Class: Metabolism > Nucleotide metabolism

Pyrimidine degradation, uracil => beta-alanine, thymine => 3-aminoisobutanoate (module M00046, complete in this genome):
Step 1: Uracil <=> 5,6-Dihydrouracil. 5,6-Dihydrouracil + NADP+ <=> Uracil + NADPH + H+ (R00978, EC 1.3.1.2). Catalysed by dihydropyrimidine dehydrogenase (NADP+): DPYD (104520410).
Step 2: 5,6-Dihydrouracil <=> 3-Ureidopropionate. 5,6-Dihydrouracil + H2O <=> 3-Ureidopropionate (R02269, EC 3.5.2.2). Catalysed by dihydropyrimidinase: DPYS (104528459).
Step 3: 3-Ureidopropionate => beta-Alanine. 3-Ureidopropionate + H2O <=> beta-Alanine + CO2 + Ammonia (R00905, EC 3.5.1.6). Catalysed by beta-ureidopropionase: UPB1 (104518579).
Step 4: New starting compound: Thymine <=> (R)-5,6-Dihydrothymine. (R)-5,6-Dihydrothymine + NADP+ <=> Thymine + NADPH + H+ (R01415, EC 1.3.1.2). Catalysed by dihydropyrimidine dehydrogenase (NADP+): DPYD.
Step 5: (R)-5,6-Dihydrothymine <=> (R)-3-Ureidoisobutyrate. (R)-5,6-Dihydrothymine + H2O <=> (R)-3-Ureidoisobutyrate (R03055, EC 3.5.2.2). Catalysed by dihydropyrimidinase: DPYS.
Step 6: (R)-3-Ureidoisobutyrate => (R)-3-Amino-2-methylpropanoate. (R)-3-Ureidoisobutyrate + H2O <=> (R)-3-Amino-2-methylpropanoate + CO2 + Ammonia (R04666, EC 3.5.1.6). Catalysed by beta-ureidopropionase: UPB1.

Pyrimidine deoxyribonucleotide biosynthesis, UDP => dTTP (module M00938, complete in this genome):
Step 1: UDP => dUDP. dUDP + Thioredoxin disulfide + H2O <=> Thioredoxin + UDP (R02018, EC 1.17.4.1). Catalysed by ribonucleoside-diphosphate reductase subunit M1: RRM1 (104517652); ribonucleoside-diphosphate reductase subunit M2: 104525818, RRM2B (104523258).
Step 2: dUDP <=> dUTP. ATP + dUDP <=> ADP + dUTP (R02331, EC 2.7.4.6). Catalysed by nucleoside-diphosphate kinase: 104517995, NME7 (104526742), NME6 (104526879), 104522821, 104519950; adenylate/nucleoside-diphosphate kinase: AK9 (104520906).
Step 3: dUTP => dUMP. dUTP + H2O <=> dUMP + Diphosphate (R02100, EC 3.6.1.23). Catalysed by dUTP diphosphatase: DUT (104519740).
Step 4: dUMP => dTMP. dUMP + 5,10-Methylenetetrahydrofolate <=> Dihydrofolate + dTMP (R02101, EC 2.1.1.45). Catalysed by thymidylate synthase: TYMS (104518641).
Step 5: dTMP => dTDP. ATP + dTMP <=> ADP + dTDP (R02094, EC 2.7.4.9). Catalysed by dTMP kinase: DTYMK (104518415).
Step 6: dTDP <=> dTTP. ATP + dTDP <=> ADP + dTTP (R02093, EC 2.7.4.6). Catalysed by nucleoside-diphosphate kinase: 104517995, NME7, NME6, 104522821, 104519950; adenylate/nucleoside-diphosphate kinase: AK9.

Pyrimidine ribonucleotide biosynthesis, UMP => UDP/UTP,CDP/CTP (module M00052, complete in this genome):
Step 1: UMP <=> UDP. ATP + UMP <=> ADP + UDP (R00158, EC 2.7.4.14). Catalysed by UMP-CMP kinase: CMPK1 (104521709); UMP-CMP kinase 2, mitochondrial: CMPK2 (104527085).
Step 2: UDP <=> UTP. ATP + UDP <=> ADP + UTP (R00156, EC 2.7.4.6). Catalysed by nucleoside-diphosphate kinase: 104517995, NME7, NME6, 104522821, 104519950; adenylate/nucleoside-diphosphate kinase: AK9.
Step 3: UTP => CTP. ATP + UTP + Ammonia <=> ADP + Orthophosphate + CTP (R00571, EC 6.3.4.2). Catalysed by CTP synthase: 104522043, CTPS1 (104524383). Alternatively: ATP + UTP + L-Glutamine + H2O <=> ADP + Orthophosphate + CTP + L-Glutamate (R00573, EC 6.3.4.2). Catalysed by CTP synthase: 104522043, CTPS1.
Step 4: CTP <=> CDP. ATP + CDP <=> ADP + CTP (R00570, EC 2.7.4.6). Catalysed by nucleoside-diphosphate kinase: 104517995, NME7, NME6, 104522821, 104519950; adenylate/nucleoside-diphosphate kinase: AK9.

Deoxyribonucleotide biosynthesis, ADP/GDP/CDP/UDP => dATP/dGTP/dCTP/dUTP (module M00053, complete in this genome):
Step 1: ADP => dADP. dADP + Thioredoxin disulfide + H2O <=> Thioredoxin + ADP (R02017, EC 1.17.4.1). Catalysed by ribonucleoside-diphosphate reductase subunit M1: RRM1; ribonucleoside-diphosphate reductase subunit M2: 104525818, RRM2B.
Step 2: dADP => dATP. ATP + dADP <=> ADP + dATP (R01137, EC 2.7.4.6). Catalysed by nucleoside-diphosphate kinase: 104517995, NME7, NME6, 104522821, 104519950; adenylate/nucleoside-diphosphate kinase: AK9.
Step 3: New starting compound: GDP => dGDP. dGDP + Thioredoxin disulfide + H2O <=> GDP + Thioredoxin (R02019, EC 1.17.4.1). Catalysed by ribonucleoside-diphosphate reductase subunit M1: RRM1; ribonucleoside-diphosphate reductase subunit M2: 104525818, RRM2B.
Step 4: dGDP => dGTP. ATP + dGDP <=> ADP + dGTP (R01857, EC 2.7.4.6). Catalysed by nucleoside-diphosphate kinase: 104517995, NME7, NME6, 104522821, 104519950; adenylate/nucleoside-diphosphate kinase: AK9.
Step 5: New starting compound: CDP => dCDP. dCDP + Thioredoxin disulfide + H2O <=> Thioredoxin + CDP (R02024, EC 1.17.4.1). Catalysed by ribonucleoside-diphosphate reductase subunit M1: RRM1; ribonucleoside-diphosphate reductase subunit M2: 104525818, RRM2B.
Step 6: dCDP <=> dCTP. ATP + dCDP <=> ADP + dCTP (R02326, EC 2.7.4.6). Catalysed by nucleoside-diphosphate kinase: 104517995, NME7, NME6, 104522821, 104519950; adenylate/nucleoside-diphosphate kinase: AK9.
Step 7: New starting compound: UDP => dUDP. Reaction R02018 (RRM1, 104525818, RRM2B), as in step 1 of module M00938.
Step 8: dUDP <=> dUTP. Reaction R02331 (104517995, NME7, NME6, 104522821, 104519950, AK9), as in step 2 of module M00938.

Further reactions:
* (S)-Dihydroorotate <=> Orotate. (S)-Dihydroorotate + Quinone <=> Orotate + Hydroquinone (R01868, EC 1.3.5.2). Catalysed by dihydroorotate dehydrogenase: DHODH (104527953).
* Orotate + 5-Phospho-alpha-D-ribose 1-diphosphate <=> Orotidine 5'-phosphate. Orotidine 5'-phosphate + Diphosphate <=> Orotate + 5-Phospho-alpha-D-ribose 1-diphosphate (R01870, EC 2.4.2.10). Catalysed by uridine monophosphate synthetase: UMPS (104527443).
* Orotidine 5'-phosphate => UMP. Orotidine 5'-phosphate <=> UMP + CO2 (R00965, EC 4.1.1.23). Catalysed by uridine monophosphate synthetase: UMPS.
* UMP => Uridine. UMP + H2O <=> Uridine + Orthophosphate (R00963, EC 3.1.3.5). Catalysed by 5'-nucleotidase: NT5M (104531180), NT5C2 (104521904), NT5C1A (104522033), 104519098, NT5C (104522826), 104518061; 5'-nucleotidase: NT5E (104530048).
* Uridine => UMP. ATP + Uridine <=> ADP + UMP (R00964, EC 2.7.1.48). Catalysed by uridine kinase: 104518621, UCKL1 (104529751), UCK1 (104518845).
* Uracil <=> Pseudouridine 5'-phosphate. Uracil + D-Ribose 5-phosphate <=> Pseudouridine 5'-phosphate + H2O (R01055, EC 4.2.1.70). Catalysed by pseudouridylate synthase / pseudouridine kinase: 104523751.
* Uridine => UMP. UTP + Uridine <=> UDP + UMP (R00967). Catalysed by uridine kinase: 104518621, UCKL1, UCK1.
* Uridine => UMP. GTP + Uridine <=> GDP + UMP (R00968, EC 2.7.1.48). Catalysed by uridine kinase: 104518621, UCKL1, UCK1.
* Uridine => UMP. ITP + Uridine <=> IDP + UMP (R00970). Catalysed by uridine kinase: 104518621, UCKL1, UCK1.
* Uridine <=> Uracil. Uridine + Orthophosphate <=> Uracil + alpha-D-Ribose 1-phosphate (R01876, EC 2.4.2.3). Catalysed by uridine phosphorylase: UPP1 (104532772), UPP2 (104526659).
* Uridine => UMP. dGTP + Uridine <=> dGDP + UMP (R01880). Catalysed by uridine kinase: 104518621, UCKL1, UCK1.
* Uridine => UMP. dTTP + Uridine <=> dTDP + UMP (R02097). Catalysed by uridine kinase: 104518621, UCKL1, UCK1.
* Uridine => UMP. dCTP + Uridine <=> dCDP + UMP (R02327). Catalysed by uridine kinase: 104518621, UCKL1, UCK1.
* Uridine => UMP. dUTP + Uridine <=> dUDP + UMP (R02332). Catalysed by uridine kinase: 104518621, UCKL1, UCK1.
* UDP => UMP. UDP + H2O <=> UMP + Orthophosphate (R00155, EC 3.6.1.5, 3.6.1.6). Catalysed by apyrase: ENTPD1 (104524214), 104524305, 104524315, ENTPD3 (104524414), 104527712; ectonucleoside triphosphate diphosphohydrolase 5/6: ENTPD5 (104518804), ENTPD6 (104518928); soluble calcium-activated nucleotidase 1: CANT1 (104522830); ectonucleoside triphosphate diphosphohydrolase 4: ENTPD4 (104530981).
* dUMP => dUDP. ATP + dUMP <=> ADP + dUDP (R02098, EC 2.7.4.9). Catalysed by dTMP kinase: DTYMK.
* dUMP => Deoxyuridine. dUMP + H2O <=> Deoxyuridine + Orthophosphate (R02102, EC 3.1.3.5, 3.1.3.89). Catalysed by 5'-nucleotidase: NT5M, NT5C2, NT5C1A, 104519098, NT5C, 104518061; 5'-deoxynucleotidase: HDDC2 (104518662); 5'-nucleotidase: NT5E.
* Deoxyuridine => dUMP. ATP + Deoxyuridine <=> ADP + dUMP (R02099, EC 2.7.1.21). Catalysed by thymidine kinase: TK2 (104524320), TK1 (104519181).
* Deoxyuridine <=> Uracil. Deoxyuridine + Orthophosphate <=> Uracil + 2-Deoxy-D-ribose 1-phosphate (R02484, EC 2.4.2.3). Catalysed by uridine phosphorylase: UPP1, UPP2.
* dTMP => Thymidine. dTMP + H2O <=> Thymidine + Orthophosphate (R01569, EC 3.1.3.5, 3.1.3.89). Catalysed by 5'-nucleotidase: NT5M, NT5C2, NT5C1A, 104519098, NT5C, 104518061; 5'-deoxynucleotidase: HDDC2; 5'-nucleotidase: NT5E.
* Thymidine => dTMP. ATP + Thymidine <=> ADP + dTMP (R01567, EC 2.7.1.21). Catalysed by thymidine kinase: TK2, TK1.
* dTDP => dTMP. dTDP + H2O <=> dTMP + Orthophosphate (R02092, EC 3.6.1.5). Catalysed by apyrase: ENTPD1, 104524305, 104524315, ENTPD3, 104527712.
* dTTP => dTDP. dTTP + H2O <=> dTDP + Orthophosphate (R02095, EC 3.6.1.5). Catalysed by apyrase: ENTPD1, 104524305, 104524315, ENTPD3, 104527712.
* dTTP => dTMP. dTTP + H2O <=> dTMP + Diphosphate (R11323, EC 3.6.1.9, 3.6.1.-). Catalysed by ectonucleotide pyrophosphatase/phosphodiesterase family member 1/3: ENPP1 (104524311), ENPP3 (104526033); putative bifunctional nucleoside triphosphate pyrophosphatase / methyltransferase: ASMTL (104527130).
* UTP => UDP. UTP + H2O <=> UDP + Orthophosphate (R00159, EC 3.6.1.5). Catalysed by apyrase: ENTPD1, 104524305, 104524315, ENTPD3, 104527712.
* UTP => UMP. UTP + H2O <=> UMP + Diphosphate (R00662, EC 3.6.1.9, 3.6.1.-). Catalysed by ectonucleotide pyrophosphatase/phosphodiesterase family member 1/3: ENPP1, ENPP3; putative bifunctional nucleoside triphosphate pyrophosphatase / methyltransferase: ASMTL.
* CTP => CMP. CTP + H2O <=> CMP + Diphosphate (R00515, EC 3.6.1.9, 3.6.1.-). Catalysed by ectonucleotide pyrophosphatase/phosphodiesterase family member 1/3: ENPP1, ENPP3; putative bifunctional nucleoside triphosphate pyrophosphatase / methyltransferase: ASMTL.
* Cytidine => CMP. ATP + Cytidine <=> ADP + CMP (R00513, EC 2.7.1.48). Catalysed by uridine kinase: 104518621, UCKL1, UCK1.
* CMP => Cytidine. CMP + H2O <=> Cytidine + Orthophosphate (R00511, EC 3.1.3.5, 3.1.3.91). Catalysed by 5'-nucleotidase: NT5M, NT5C2, NT5C1A, 104519098, NT5C, 104518061; 5'-nucleotidase: NT5E; 7-methylguanosine nucleotidase: 104519504, 104532471.
* Cytidine => CMP. UTP + Cytidine <=> UDP + CMP (R00516). Catalysed by uridine kinase: 104518621, UCKL1, UCK1.
* CMP <=> CDP. ATP + CMP <=> ADP + CDP (R00512, EC 2.7.4.14). Catalysed by UMP-CMP kinase: CMPK1; UMP-CMP kinase 2, mitochondrial: CMPK2.
* CDP => CMP. CDP + H2O <=> CMP + Orthophosphate (R00514, EC 3.6.1.5). Catalysed by apyrase: ENTPD1, 104524305, 104524315, ENTPD3, 104527712.
* dCMP => dUMP. dCMP + H2O <=> dUMP + Ammonia (R01663, EC 3.5.4.12). Catalysed by dCMP deaminase: DCTD (104521995).
* dCMP => Deoxycytidine. dCMP + H2O <=> Deoxycytidine + Orthophosphate (R01664, EC 3.1.3.5, 3.1.3.89). Catalysed by 5'-nucleotidase: NT5M, NT5C2, NT5C1A, 104519098, NT5C, 104518061; 5'-deoxynucleotidase: HDDC2; 5'-nucleotidase: NT5E.
* Deoxycytidine => dCMP. ATP + Deoxycytidine <=> ADP + dCMP (R01666, EC 2.7.1.74). Catalysed by deoxycitidine/deoxyadenosine/deoxyguanosine kinase: 104518883, DCK (104523678).
* dCMP <=> dCDP. ATP + dCMP <=> ADP + dCDP (R01665, EC 2.7.4.14). Catalysed by UMP-CMP kinase: CMPK1; UMP-CMP kinase 2, mitochondrial: CMPK2.
* 2'-Deoxy-5-hydroxymethylcytidine-5'-diphosphate => 2'-Deoxy-5-hydroxymethylcytidine-5'-triphosphate. 2'-Deoxy-5-hydroxymethylcytidine-5'-diphosphate + ATP <=> 2'-Deoxy-5-hydroxymethylcytidine-5'-triphosphate + ADP (R00139, EC 2.7.4.6). Catalysed by nucleoside-diphosphate kinase: 104517995, NME7, NME6, 104522821, 104519950.
* Deoxycytidine => Deoxyuridine. Deoxycytidine + H2O <=> Deoxyuridine + Ammonia (R02485, EC 3.5.4.5). Catalysed by cytidine deaminase: CDA (104518593).
* Cytidine => CMP. GTP + Cytidine <=> GDP + CMP (R00517, EC 2.7.1.48). Catalysed by uridine kinase: 104518621, UCKL1, UCK1.
* Cytidine => CMP. dATP + Cytidine <=> dADP + CMP (R01548). Catalysed by uridine kinase: 104518621, UCKL1, UCK1.
* Cytidine => Uridine. Cytidine + H2O <=> Uridine + Ammonia (R01878, EC 3.5.4.5). Catalysed by cytidine deaminase: CDA.
* Cytidine => CMP. dGTP + Cytidine <=> dGDP + CMP (R02091). Catalysed by uridine kinase: 104518621, UCKL1, UCK1.
* Cytidine => CMP. dCTP + Cytidine <=> dCDP + CMP (R02371). Catalysed by uridine kinase: 104518621, UCKL1, UCK1.
* Cytidine => CMP. dUTP + Cytidine <=> dUDP + CMP (R02372). Catalysed by uridine kinase: 104518621, UCKL1, UCK1.
* CTP => CDP. CTP + H2O <=> CDP + Orthophosphate (R00569, EC 3.6.1.5). Catalysed by apyrase: ENTPD1, 104524305, 104524315, ENTPD3, 104527712.
* P1,P4-Bis(5'-uridyl) tetraphosphate => UTP. P1,P4-Bis(5'-uridyl) tetraphosphate + H2O <=> UTP + UMP (R00969, EC 3.6.1.17). Catalysed by bis(5'-nucleosidyl)-tetraphosphatase: NUDT2 (104517763).
* Pseudouridine => Pseudouridine 5'-phosphate. ATP + Pseudouridine <=> ADP + Pseudouridine 5'-phosphate (R03315, EC 2.7.1.83). Catalysed by pseudouridylate synthase / pseudouridine kinase: 104523751.

Compounds on the reference map, across all species:
UDP; DNA; RNA; CMP; CTP; L-Glutamine; UTP; Urea; beta-Alanine; UMP; Uracil; CDP; 5-Phospho-alpha-D-ribose 1-diphosphate; Carbamoyl phosphate; Thymine; Thymidine; 3-Oxopropanoate; dCMP; Orotate; Uridine; (S)-Dihydroorotate; dTDP; dTMP; dUMP; Cytosine; Malonate; 5,6-Dihydrouracil; N-Carbamoyl-L-aspartate; dCTP; dTTP; dUTP; Cytidine; Deoxyuridine; 2-Deoxy-D-ribose 1-phosphate; dCDP; Barbiturate; Deoxycytidine; 3',5'-Cyclic CMP; 3-Hydroxypropanoate; Orotidine 5'-phosphate; Pseudouridine 5'-phosphate; (R)-3-Amino-2-methylpropanoate; dUDP; 3'-UMP; Carbamate; Pseudouridine; Methylmalonate; 2',3'-Cyclic CMP; 2',3'-Cyclic UMP; 5-Methylcytosine; 3-Ureidopropionate; 5-Hydroxymethyldeoxycytidylate; 5-Methylbarbiturate; 3'-CMP; P1,P4-Bis(5'-uridyl) tetraphosphate; 2'-Deoxy-5-hydroxymethylcytidine-5'-diphosphate; 2'-Deoxy-5-hydroxymethylcytidine-5'-triphosphate; 3-Oxo-3-ureidopropanoate; (Z)-3-Ureidoacrylate peracid; (Z)-3-Peroxyaminoacrylate; Aminoacrylate; Ureidoacrylate; 3-Oxo-3-ureidoisobutyrate; (R)-5,6-Dihydrothymine; (R)-3-Ureidoisobutyrate; 3',5'-Cyclic UMP

Modules complete in this genome:
* Pyrimidine degradation, uracil => beta-alanine, thymine => 3-aminoisobutanoate (M00046)
* Pyrimidine ribonucleotide biosynthesis, UMP => UDP/UTP,CDP/CTP (M00052)
* Deoxyribonucleotide biosynthesis, ADP/GDP/CDP/UDP => dATP/dGTP/dCTP/dUTP (M00053)
* Pyrimidine deoxyribonucleotide biosynthesis, UDP => dTTP (M00938)

Related pathways:
* Pentose phosphate pathway; Arginine biosynthesis; Alanine, aspartate and glutamate metabolism; Valine, leucine and isoleucine degradation; beta-Alanine metabolism
